A KEGG organism pathway
Organism: Lysobacter firmicutimachus (Prokaryotes > Bacteria > other Gammaproteobacteria > Lysobacter)
Genes are placed on KEGG's reference pathway by orthology. The organism may not use every step.
Only part of this genome's gene assignments is listed here.

[Reactions]
* 2-Oxo-2,3-dihydrofuran-5-acetate => 3-Oxoadipate. 2-Oxo-2,3-dihydrofuran-5-acetate + H2O <=> 3-Oxoadipate (R02991, EC 3.1.1.24). Catalysed by 3-oxoadipate enol-lactonase: pcaD (ABU614_09155).
* 2-Hydroxymuconate <=> gamma-Oxalocrotonate (R03966, EC 5.3.2.6). Catalysed by 4-oxalocrotonate tautomerase: ABU614_08070.

Name of this pathway: Benzoate degradation - Lysobacter firmicutimachus
KEGG pathway lfh00362
Class: Metabolism > Xenobiotics biodegradation and metabolism
